Pathway: Base excision repair - Chryseobacterium gleum
KEGG pathway cgle03410
Organism: Chryseobacterium gleum (Prokaryotes > Bacteria > Bacteroidota > Chryseobacterium)
Derived from the reference map by orthology, which does not show that the pathway is active here.
Class: Genetic Information Processing > Replication and repair

Base excision repair (BER) is the predominant DNA damage repair pathway for the processing of small base lesions, derived from oxidation and alkylation damages. BER is normally defined as DNA repair initiated by lesion-specific DNA glycosylases and completed by either of the two sub-pathways: short-patch BER where only one nucleotide is replaced and long-patch BER where 2-13 nucleotides are replaced. Each sub-pathway of BER relies on the formation of protein complexes that assemble at the site of the DNA lesion and facilitate repair in a coordinated fashion. This process of complex formation appears to provide an increase in specificity and efficiency to the BER pathway, thereby facilitating the maintenance of genome integrity by preventing the accumulation of highly toxic repair intermediates.

Genes:
* nth (NCTC11432_03356): Endonuclease III [K10773; EC 3.2.2.-, 4.2.99.18]
* ung (NCTC11432_01963): Uracil-DNA glycosylase [K03648; EC 3.2.2.27]
* mutY (NCTC11432_04938): A/G-specific adenine glycosylase [K03575; EC 3.2.2.31]
* NCTC11432_00783: 3-methyladenine DNA glycosylase [K03652; EC 3.2.2.21]
* nei (NCTC11432_01585): DNA glycosylase/AP lyase Nei [K05522; EC 3.2.2.-, 4.2.99.18]
* tag_1 (NCTC11432_00332): DNA-3-methyladenine glycosylase 1 [K01246; EC 3.2.2.20]
* tag_2 (NCTC11432_01913): DNA-3-methyladenine glycosylase 1 [K01246; EC 3.2.2.20]
* mug (NCTC11432_00782): G/U mismatch-specific DNA glycosylase [K03649; EC 3.2.2.28]
* NCTC11432_01528: Uncharacterised protein [K21929; EC 3.2.2.27]
* xthA (NCTC11432_00829): Exodeoxyribonuclease III [K01142; EC 3.1.11.2]
* exoA (NCTC11432_02295): Exodeoxyribonuclease [K01142; EC 3.1.11.2]
* polA (NCTC11432_04501): DNA polymerase I [K02335; EC 2.7.7.7]
* recJ (NCTC11432_03844): Single-stranded-DNA-specific exonuclease recJ [K07462; EC 3.1.-.-]
* ligA (NCTC11432_04530): DNA ligase [K01972; EC 6.5.1.2]
